Organism: Mus musculus
Source: Rat Genome Database disease ontology annotations
Evidence codes: ISO sequence orthology

Genes annotated directly (15):
- 4930544D05Rik (RIKEN cDNA 4930544D05 gene): ISO from ClinVar PMID:10496269
- Agrn (agrin): ISO from CTD; ISO from ClinVar PMID:24951643
- Chat (choline O-acetyltransferase): ISO from ClinVar PMID:12548525
- Chrna1 (cholinergic receptor nicotinic alpha 1 subunit): ISO from ClinVar PMID:24033266
- Chrnd (cholinergic receptor, nicotinic, delta polypeptide): ISO from CTD; ISO from ClinVar PMID:25182519
- Chrne (cholinergic receptor, nicotinic, epsilon polypeptide): ISO from ClinVar PMID:10496269
- Chrng (cholinergic receptor, nicotinic, gamma polypeptide): ISO from CTD PMID:16826520
- Colq (collagen like tail subunit of asymmetric acetylcholinesterase): ISO from ClinVar PMID:10441569
- Dok7 (docking protein 7): ISO from ClinVar PMID:16794080
- Gfpt1 (glutamine fructose-6-phosphate transaminase 1): ISO from ClinVar PMID:21310273; ISO from CTD PMID:29905857
- Lama5 (laminin, alpha 5): ISO from ClinVar PMID:28492532
- Myo9a (myosin IXa): ISO from ClinVar PMID:25741868
- Rapsn (receptor-associated protein of the synapse): ISO from ClinVar PMID:11791205
- Scn4a (sodium channel, voltage-gated, type IV, alpha): ISO from CTD PMID:12766226
- Syt2 (synaptotagmin II): ISO from CTD; ISO from ClinVar

Genes annotated directly: ISO from CTD (10):
Alg14, Alg2, Chrnb1, Col13a1, Dpagt1, Lrp4, Prepl, Slc18a3, Slc5a7, Snap25

Further genes annotated to more specific terms (11):
Asl, Cast, Cntn1, Gys1, Hacl1, Musk, Rad52, Ranbp2, Slc22a5, Slc25a1, Vamp1

Disease: congenital myasthenic syndrome
A neuromuscular junction disease that is characterized by weakness and easy fatiguability resulting from a genetic defect at the junction where the nerve stimulates muscle activity that result in muscle weakness and may affect nerve cells (presynaptic), muscle cells (postsynaptic) or the space between nerve and muscle cells (synaptic).
Identifier: DOID:3635
Synonyms: congenital myasthenia; congenital myasthenia gravi; congenital myasthenia gravis; congenital myasthenic syndrome, dominant/recessive; congenital myasthenic syndromes; congenital slow-channel myasthenic syndrome
Parent terms: is a physical disorder; is a neuromuscular junction disease
Child terms with annotated genes: Compton-North congenital myopathy (1); congenital myasthenic syndrome 22 (1); congenital myasthenic syndrome 8 (1); congenital myasthenic syndrome 15 (1); congenital myasthenic syndrome 7 (1); congenital myasthenic syndrome 12 (1); congenital myasthenic syndrome 20 (2); congenital myasthenic syndrome 1A (2); congenital myasthenic syndrome 3C (1); congenital myasthenic syndrome 3B (1); congenital myasthenic syndrome 3A (1); congenital myasthenic syndrome 5 (2); congenital myasthenic syndrome 10 (2); congenital myasthenic syndrome 14 (1); congenital myasthenic syndrome 9 (1); congenital myasthenic syndrome 6 (1); congenital myasthenic syndrome 21 (1); congenital myasthenic syndrome 19 (2); congenital myasthenic syndrome 17 (1); congenital myasthenic syndrome 11 (1); congenital myasthenic syndrome 13 (2); congenital myasthenic syndrome 2C (1); congenital myasthenic syndrome 2A (2); congenital myasthenic syndrome 16 (2); developmental and epileptic encephalopathy 117 (1); Presynaptic Congenital Myasthenic Syndrome 7B, Autosomal Recessive (1); Congenital Myasthenic Syndrome 25 (1); Congenital Myasthenic Syndrome, Fast-Channel (3); Congenital Myasthenic Syndrome, with Facial Dysmorphism, associated with Acetylcholine Receptor Deficiency (4); congenital myasthenic syndrome 4 (6); Congenital Myasthenic Syndrome 23 (1); Congenital Myasthenic Syndrome 24 (1)
